Betaine biosynthesis via choline pathway in Vibrio aquimaris

Class: Amine and polyamine biosynthesis. Proteins placed by automatic annotation (unreviewed entries).

Sub-pathway: betaine from betaine aldehyde
Step 1 of 1: betaine-aldehyde dehydrogenase (EC 1.2.1.8); choline dehydrogenase (EC 1.1.99.1). Genes: betA (FIV01_16605, A0A5P9CPY0)
  betaine aldehyde + NAD(+) + H2O = glycine betaine + NADH + 2 H(+) [RHEA:15305]
  choline + A = betaine aldehyde + AH2 [RHEA:17433]
Step 1 of 1: betaine-aldehyde dehydrogenase (EC 1.2.1.8). Genes: betB (FIV01_16610, A0A5P9CQS6)
  betaine aldehyde + NAD(+) + H2O = glycine betaine + NADH + 2 H(+) [RHEA:15305]
  betaine aldehyde + NADP(+) + H2O = glycine betaine + NADPH + 2 H(+) [RHEA:30067]

Not placed at a step:
Other members. Genes: betI (FIV01_16615, A0A5P9CPX6)
